Pyruvate oxidation in Xylella fastidiosa 9a5c

Genome GCF_000006725.1 (Gammaproteobacteria); 2 of 10 orthologous groups present.

- AceF, Pyruvate/2-oxoglutarate dehydrogenase complex, dihydrolipoamide acyltransferase (E2) component (COG0508; EC 2.3.1.12): XF_RS03660 (WP_010893388.1, 603 aa), XF_RS03665 (WP_010893389.1, 551 aa), XF_RS06550 (WP_010894048.1, 391 aa)
- AceE, Pyruvate dehydrogenase complex, dehydrogenase (E1) component (COG2609; EC 1.2.4.1): XF_RS02780 (WP_010893193.1, 896 aa)
Not found in this genome: AcoB (COG0022), PorA (COG0674), PorB (COG1013), PorG (COG1014), AcoA (COG1071), PorD (COG1144), PflD (COG1882), PDC1 (COG3961)
